Organism: Digitaria exilis
Source: MapMan bin assignment (PLAZA 5.0)

Genes assigned to this bin (2):
- Dexi9A01G0045560
- Dexi9B01G0044860

MapMan bin: RNA processing > organelle machinery > RNA modification > tRNA modification > MnmA pathway > tRNA thiouridylase
Identifier: 16.11.3.1.1.1
Parent bin: RNA processing > organelle machinery > RNA modification > tRNA modification > MnmA pathway
